# Limosilactobacillus fermentum CYLB55

Carbohydrate-active enzymes of this genome, by CAZy family (locus or protein name [GenBank protein]).
Taxonomy ID: 1613
Lineage: cellular organisms; Bacteria; Bacillati; Bacillota; Bacilli; Lactobacillales; Lactobacillaceae; Limosilactobacillus
Glycoside Hydrolases (GH) in 14 proteins; GlycosylTransferases (GT) in 20 proteins; Carbohydrate-Binding Modules (CBM) in 4 proteins

GH2
  P3T70_01525 [WFA02221.1]
GH3
  P3T70_00740 (fragment) [WFA02093.1]
GH32
  P3T70_09365 [WFA01729.1]
GH36
  P3T70_10415 [WFA01912.1]
  P3T70_10440 [WFA01916.1]
GH51
  P3T70_09285 [WFA01718.1]
GH65
  P3T70_00140 [WFA01997.1]
GH70
  P3T70_10815 [WFA03029.1]
GH73
  P3T70_03460 [WFA02559.1]
  P3T70_08225 [WFA01544.1]
  P3T70_09495 [WFA01752.1]
  P3T70_08680 [WFA01615.1]
GH73+CBM50+CBM50+CBM50+CBM50+CBM50
  P3T70_10595 [WFA01946.1]
GH140
  P3T70_05125 [WFA02860.1]
GT2
  P3T70_00560 [WFA02892.1]
  P3T70_08250 [WFA01548.1]
  P3T70_00540 [WFA02063.1]
  P3T70_08210 [WFA01542.1]
  P3T70_08085 [WFA01526.1]
  P3T70_08200 [WFA01540.1]
GT4
  P3T70_03190 [WFA02520.1]
  P3T70_10845 [WFA03007.1]
  P3T70_00280 (Asp1) [WFA02023.1]
  P3T70_08265 [WFA01551.1]
  P3T70_03185 [WFA02519.1]
  P3T70_00535 [WFA02062.1]
  P3T70_00275 [WFA02022.1]
GT14
  P3T70_00575 [WFA02068.1]
GT28
  P3T70_07700 (MurG) [WFA01477.1]
GT51
  P3T70_03535 [WFA02573.1]
  P3T70_04255 [WFA02710.1]
GT111
  P3T70_08340 [WFA01560.1]
GT119
  P3T70_02680 [WFA02427.1]
  P3T70_07555 [WFA01450.1]
CBM50
  P3T70_03045 [WFA02495.1]
  P3T70_02320 [WFA02369.1]
  P3T70_03330 [WFA02533.1]